Regulon: LOC103869078 targets
Species: Brassica rapa
Database: PlantRegMap
Product: transcription factor TGA3
Method: promoter motif matches that lie in conserved elements or pass the FunTFBS conservation filter

Targets with a functional binding site (FunTFBS) (65):
LOC103859601, LOC103869838, LOC103866185, LOC103855260, LOC103841140, LOC103846258, LOC103870003, LOC103856518, LOC103843751, LOC103862396, LOC103859491, LOC103848932, LOC103855437, LOC103863493, LOC103844586, LOC103863089, LOC103831015, LOC103846433, LOC103857166, LOC103852516, LOC103846914, LOC103872811, LOC103834653, LOC103872402, LOC103832570,
LOC103870749, LOC103873661, LOC103832651, LOC103863495, LOC103858116, LOC103871392, LOC103839694, LOC103850713, LOC103830534, LOC103832219, LOC103850974, LOC103862354, LOC103855946, LOC103872938, LOC103855065, LOC103852355, LOC103872826, LOC103852293, LOC103828410, LOC103864501, LOC103867530, LOC103835737, LOC103873891, LOC103830065, LOC103855813,
LOC103841570, LOC103862005, LOC103870553, LOC103828063, LOC103845456, LOC103839809, LOC103873907, LOC103872401, LOC103829566, LOC103849551, LOC103858091, LOC103837847, LOC103828561, LOC103863088, LOC103846680

Targets with a motif in a conserved element (188):
LOC103830355, LOC103841235, LOC103857213, LOC103830599, LOC103864039, LOC103856425, LOC103869660, LOC103860763, LOC103873465, LOC103869710, LOC103873010, LOC103852509, LOC103864038, TRNAN-GUU, LOC103873785, LOC103839123, LOC103836853, LOC103846904, LOC103832912, LOC103857951, LOC103852725, LOC103860118, LOC103859817, LOC103846757, LOC103866222,
LOC103874572, LOC103849292, LOC103856227, LOC103858515, LOC103841818, LOC103875414, LOC103862774, LOC103834743, LOC103834966, LOC103844983, LOC103856343, LOC103834564, LOC103853297, LOC103856503, LOC103832393, LOC103854159, LOC103847088, LOC103857815, LOC103831326, LOC103856502, LOC103853794, LOC103861787, LOC103860637, LOC103853035, LOC103845418,
LOC103846756, LOC103860098, LOC103843491, LOC103851096, LOC103862375, LOC103871031, LOC103870866, LOC103871479, LOC103875379, LOC103843444, LOC103857292, LOC103854400, LOC103858828, LOC103866516, LOC103859253, LOC103844543, LOC103842484, LOC103833043, LOC103846846, LOC103835711, LOC103838094, LOC103854430, LOC103869637, LOC103855581, LOC103835577,
LOC103847086, LOC103868633, LOC103861824, LOC103827627, LOC103851678, LOC103857178, LOC103840841, LOC103834409, LOC103844738, LOC103836963, LOC103831192, LOC103872346, LOC103831271, LOC103844115, LOC103858964, LOC103848147, LOC103855583, LOC103832301, LOC103873733, LOC103858827, LOC103850318, LOC103853074, LOC103852142, LOC103846782, LOC103839742,
LOC103863501, LOC103846130, LOC103847649, LOC103861095, LOC103859303, LOC103865112, LOC103830928, LOC103841233, LOC103839782, LOC103859256, LOC103839068, LOC103827682, LOC103845262, LOC103840084, LOC103838092, LOC103845047, LOC103847191, LOC103873545, LOC103845330, LOC103861466, LOC103828644, LOC103843522, LOC103858708, LOC103851194, LOC103837076,
LOC103846721, LOC103859290, LOC103832902, LOC103862775, LOC103858695, LOC103836044, LOC103828372, LOC103851370, LOC103839274, LOC103842080, LOC103836874, LOC103869865, LOC103850695, LOC103857330, LOC103854924, LOC103842104, LOC103836579, LOC103845804, LOC103860882, LOC103858584, LOC103874452, LOC103833695, LOC103842152, LOC103842689, LOC103836148,
LOC103843723, LOC103851606, LOC103843426, LOC103842015, LOC103874524, LOC103866786, LOC103866471, LOC103846718, LOC103862701, LOC103832661, LOC103875337, LOC103834356, LOC103855843, LOC103859192, LOC103851278, LOC103836629, LOC103829669, LOC103829622, LOC103847041, LOC103837334, LOC103827865, LOC103834382, LOC103834300, LOC103849753, TRNAS-UGA,
LOC103851530, LOC103865830, LOC103854962, LOC103851552, LOC103841819, LOC103860551, LOC103861799, LOC103847226, LOC103871375, LOC103856426, LOC103851280, LOC103835714, LOC103847540
